A KEGG organism pathway
Organism: Kushneria phosphatilytica (Prokaryotes > Bacteria > other Gammaproteobacteria > Kushneria)
The steps and any description are KEGG's general ones. This genome's genes are matched to them by orthology.

Reactions:
  3-Hydroxyanthranilate => Cinnavalininate. 2 3-Hydroxyanthranilate + 4 Oxygen <=> Cinnavalininate + 2 Superoxide + 2 Hydrogen peroxide + 2 H+ (R02670, EC 1.11.1.6). Catalysed by catalase: FY550_04640, FY550_06055, katE (FY550_06060).
  Indole-3-acetaldehyde => Indole-3-acetate. Indole-3-acetaldehyde + NAD+ + H2O <=> Indole-3-acetate + NADH + H+ (R02678, EC 1.2.1.3). Catalysed by aldehyde dehydrogenase (NAD+): FY550_15620.
  (Indol-3-yl)acetamide => Indole-3-acetate. (Indol-3-yl)acetamide + H2O <=> Indole-3-acetate + Ammonia (R03096, EC 3.5.1.4). Catalysed by amidase: FY550_02680.
  2-Oxoadipate => Glutaryl-CoA. 2-Oxoadipate + CoA + NAD+ <=> Glutaryl-CoA + CO2 + NADH + H+ (R01933, EC 1.2.1.-). Catalysed by dihydrolipoyl dehydrogenase: lpdA (FY550_05960); 2-oxoglutarate dehydrogenase E2 component (dihydrolipoamide succinyltransferase): odhB (FY550_05955).
  Acetoacetyl-CoA => Acetyl-CoA. 2 Acetyl-CoA <=> CoA + Acetoacetyl-CoA (R00238, EC 2.3.1.9). Catalysed by acetyl-CoA C-acetyltransferase: FY550_01125, FY550_04250.
  5-Hydroxyindoleacetaldehyde => 5-Hydroxyindoleacetate. 5-Hydroxyindoleacetaldehyde + NAD+ + H2O <=> 5-Hydroxyindoleacetate + H+ + NADH (R04903, EC 1.2.1.3). Catalysed by aldehyde dehydrogenase (NAD+): FY550_15620.

This pathway is Tryptophan metabolism - Kushneria phosphatilytica.
KEGG pathway kuy00380
Class: Metabolism > Amino acid metabolism
